Propanoate degradation in Paenacidovorax caeni

Class: Organic acid metabolism. Proteins placed by automatic annotation (unreviewed entries).

Member: aconitate hydratase (EC 4.2.1.3); 2-methylisocitrate dehydratase (EC 4.2.1.99). Genes: SAMN04489707_101928 (A0A1I7ITT5)
  citrate = D-threo-isocitrate [RHEA:10336]
  (2S,3R)-3-hydroxybutane-1,2,3-tricarboxylate = 2-methyl-cis-aconitate + H2O [RHEA:17941]
